A KEGG organism pathway
Organism: Pusillibacter faecalis (Prokaryotes > Bacteria > Clostridia > Pusillibacter)
Genes are placed on KEGG's reference pathway by orthology. The organism may not use every step.

## Genes
* MM59RIKEN_07060: hypothetical protein [K01448; EC 3.5.1.28]
* MM59RIKEN_07170: hypothetical protein [K01448; EC 3.5.1.28]
* MM59RIKEN_24010: hypothetical protein [K01448; EC 3.5.1.28]
* MM59RIKEN_31970: hypothetical protein [K01448; EC 3.5.1.28]
* MM59RIKEN_04650: hypothetical protein [K04771; EC 3.4.21.107]
* MM59RIKEN_18660: hypothetical protein [K04771; EC 3.4.21.107]

The pathway described above: Cationic antimicrobial peptide (CAMP) resistance - Pusillibacter faecalis
KEGG pathway pfaa01503
Class: Human Diseases > Drug resistance: antimicrobial
